Tricarboxylic acid cycle in Skermanella aerolata

Class: Carbohydrate metabolism. Proteins placed by automatic annotation (unreviewed entries).

Sub-pathway: isocitrate from oxaloacetate
Step 1 of 2: citrate synthase (unknown stereospecificity) (EC 2.3.3.16); citrate (Si)-synthase (EC 2.3.3.1). Genes: SAE02_09240 (A0A512DJX5)
  oxaloacetate + acetyl-CoA + H2O = citrate + CoA + H(+) [RHEA:16845]
Step 2 of 2: aconitate hydratase (EC 4.2.1.3). Genes: SAE02_76030 (A0A512E439)
  citrate = D-threo-isocitrate [RHEA:10336]
Step 2 of 2: aconitate hydratase (EC 4.2.1.3); 2-methylisocitrate dehydratase (EC 4.2.1.99). Genes: SAE02_25650 (A0A512DPL2), acnB (SAE02_25690, A0A512DPM0)
  citrate = D-threo-isocitrate [RHEA:10336]
  (2S,3R)-3-hydroxybutane-1,2,3-tricarboxylate = 2-methyl-cis-aconitate + H2O [RHEA:17941]

Sub-pathway: succinate from succinyl-CoA (ligase route)
Step 1 of 1: succinate--CoA ligase (ADP-forming) (EC 6.2.1.5); succinate--CoA ligase (GDP-forming) (EC 6.2.1.4). Genes: sucD (SAE02_45650, A0A512DVC9), sucD (SAE02_57670, A0A512DYV7)
  succinate + ATP + CoA = succinyl-CoA + ADP + phosphate [RHEA:17661]
  GTP + succinate + CoA = succinyl-CoA + GDP + phosphate [RHEA:22120]
Step 1 of 1: succinate--CoA ligase (ADP-forming) (EC 6.2.1.5); succinate--CoA ligase (GDP-forming) (EC 6.2.1.4); malate--CoA ligase (EC 6.2.1.9). Genes: sucC_1 (SAE02_45640, A0A512DVE7), sucC_2 (SAE02_57680, A0A512DZJ3)
  succinate + ATP + CoA = succinyl-CoA + ADP + phosphate [RHEA:17661]
  GTP + succinate + CoA = succinyl-CoA + GDP + phosphate [RHEA:22120]
  (S)-malate + ATP + CoA = (S)-malyl-CoA + ADP + phosphate [RHEA:26193]

Sub-pathway: fumarate from succinate (eukaryal route)
Step 1 of 1: succinate dehydrogenase (EC 1.3.5.1). Genes: sdhB_1 (SAE02_17530, A0A512DMA4), sdhB_2 (SAE02_75030, A0A512E3S7)
  a quinone + succinate = fumarate + a quinol [RHEA:40523]

Sub-pathway: (S)-malate from fumarate
Step 1 of 1: fumarate hydratase (EC 4.2.1.2). Genes: fumC (SAE02_37170, A0A512DSW7)
  (S)-malate = fumarate + H2O [RHEA:12460]

Not placed at a step:
Other members. Genes: SAE02_09450 (A0A512DJZ5)
